# Lipid metabolism > fatty acid biosynthesis > acetyl-CoA generation > plastidial pyruvate dehydrogenase complex > E1 pyruvate dehydrogenase subcomplex > subunit beta

Organism: Pisum sativum
Source: MapMan bin assignment (PLAZA 5.0)

Genes assigned to this bin (1):
- Psat7g082880

Identifier: 5.1.2.2.1.2
Parent bin: Lipid metabolism > fatty acid biosynthesis > acetyl-CoA generation > plastidial pyruvate dehydrogenase complex > E1 pyruvate dehydrogenase subcomplex
